5-aminoimidazole ribonucleotide biosynthesis I

Organism: Manihot esculenta
Source: CassavaCyc table of unknown date (computationally predicted pathway/genome database)

Identifier: PWY-6121
Pathway class: 5-Aminoimidazole Ribonucleotide Biosynthesis
Part of: superpathway of purine nucleotides de novo biosynthesis I
Linked pathways: glycine -> glycine biosynthesis I; 5-amino-1-(5-phospho-β-D-ribosyl)imidazole -> inosine-5'-phosphate biosynthesis I
Evidence in the reference record: experimental

Summary (from the reference record of this pathway):
5-amino-1-(5-phospho-β-D-ribosyl)imidazole (AIR) is a key intermediate in the biosynthesis of purine nocleotides and thiamine. It is synthesized from 5-phospho-α-D-ribose 1-diphosphate (PRPP) in 5 steps, catalyzed by the enzymes amidophosphoribosyl transferase, phosphoribosylamine-glycine ligase, phosphoribosylglycinamide formyltransferase, phosphoribosylformylglycinamide synthetase and phosphoribosylformylglycinamide cyclo-ligase. The pathway is highly conserved among organisms, but its regulation and the organization of the genes encoding the enzymes vary. Regulation of the pathway has been well studied in microbes such as Escherichia coli, Bacillus subtilis and Saccharomyces cerevisiae, but little is known about its regulation in higher eukaryotes [PMID 8938402]. Some organisms, such as the mycoplasmas, do not biosynthesize purine and pyrimidine bases de novo and must rely on salvage pathways [PMID 11737647].

Steps:
1. 5-phospho-α-D-ribose 1-diphosphate + L-glutamine + H2O => 5-phospho-β-D-ribosylamine + diphosphate + L-glutamate (EC 2.4.2.14; PRPPAMIDOTRANS-RXN)
   enzyme: amidophosphoribosyltransferase, encoded by Manes.04G082400, Manes.11G081000
2. 5-phospho-β-D-ribosylamine + ATP + glycine => H+ + ADP + phosphate + N1-(5-phospho-β-D-ribosyl)glycinamide (EC 6.3.4.13; GLYRIBONUCSYN-RXN)
   enzyme: "phosphoribosylamine—glycine ligase", encoded by Manes.07G025100, Manes.10G116900
3. an N10-formyltetrahydrofolate + N1-(5-phospho-β-D-ribosyl)glycinamide => a tetrahydrofolate + N2-formyl-N1-(5-phospho-β-D-ribosyl)glycinamide + H+ (EC 2.1.2.2; GART-RXN)
   enzyme: phosphoribosylglycinamide formyltransferase, encoded by Manes.03G134400
4. ATP + N2-formyl-N1-(5-phospho-β-D-ribosyl)glycinamide + L-glutamine + H2O => H+ + L-glutamate + ADP + phosphate + 2-(formamido)-N1-(5-phospho-β-D-ribosyl)acetamidine (EC 6.3.5.3; FGAMSYN-RXN)
   enzyme: phosphoribosylformylglycinamide synthetase, encoded by Manes.10G027300
5. ATP + 2-(formamido)-N1-(5-phospho-β-D-ribosyl)acetamidine => H+ + ADP + phosphate + 5-amino-1-(5-phospho-β-D-ribosyl)imidazole (EC 6.3.3.1; AIRS-RXN)
   enzyme: phosphoribosylformylglycinamide cyclo-ligase, encoded by Manes.01G225900, Manes.05G001800

Genes (8): Manes.04G082400, Manes.11G081000, Manes.07G025100, Manes.10G116900, Manes.03G134400, Manes.10G027300, Manes.01G225900, Manes.05G001800
